L-cysteine biosynthesis in Thermoanaerobacter brockii subsp. finnii Ako-1

Class: Amino-acid biosynthesis. Proteins placed by automatic annotation (unreviewed entries).

Sub-pathway: L-cysteine from L-serine
Step 1 of 2: serine O-acetyltransferase (EC 2.3.1.30). Genes: Thebr_0362 (E8UUW2)
  L-serine + acetyl-CoA = O-acetyl-L-serine + CoA [RHEA:24560]
Step 2 of 2: cysteine synthase (EC 2.5.1.47). Genes: Thebr_1034 (E8US13), Thebr_0287 (E8UUG9)
  O-acetyl-L-serine + hydrogen sulfide = L-cysteine + acetate [RHEA:14829]
